# Chromatin organisation > DNA methylation > RNA-independent DNA methylation > ASI1-AIPP1-EDM2 chromatin silencing regulator complex > component EDM2

Organism: Marchantia polymorpha
Source: MapMan bin assignment (PLAZA 5.0)

Genes assigned to this bin (1):
- Mapoly0028s0116

Identifier: 12.5.2.5.3
Parent bin: Chromatin organisation > DNA methylation > RNA-independent DNA methylation > ASI1-AIPP1-EDM2 chromatin silencing regulator complex
